Gut microbiome atlas model msp_1175: Butanoate metabolism
Organism: unclassified Clostridiales 2 (metagenomic species pangenome msp_1175)
7 reactions.
The model file names no subsystems; reactions are grouped by the subsystem or pathway that their identifiers have in BiGG, VMH, KEGG or MetaCyc, so a group may be only a fragment of its pathway.

1. butyraldehyde:NAD+ oxidoreductase (CoA-acetylating), EC 1.2.1.10, 1.2.1.57
   NAD + CoA + Butanal → NADH + H+ + Butyryl-CoA  (cytosol)

2. 4-Hydroxybutanoate:NAD+ oxidoreductase, EC 1.1.1.61
   NADH + H+ + 4-Oxobutanoate → NAD + 4-Hydroxybutanoate  (cytosol)

3. acetyl-CoA: 4-hydroxybutanoate CoA transferase, EC 2.8.3.-
   Acetyl-CoA + 4-Hydroxybutanoate ⇌ Acetate + 4-Hydroxybutyryl-CoA  (cytosol)

4. (E)-Glutaconate CoA-transferase, EC 2.8.3.12
   Acetyl-CoA + 2-Hydroxyglutarate ⇌ Acetate + 2-Hydroxyglutaryl-CoA  (cytosol)

5. 4-hydroxybutyryl-CoA dehydratase, EC 4.2.1.120
   4-Hydroxybutyryl-CoA ⇌ H2O + 3-Butenoyl-CoA  (cytosol)

6. Vinylacetyl-CoA delta3-delta2-isomerase, EC 5.3.3.3
   3-Butenoyl-CoA ⇌ Crotonyl-CoA  (cytosol)

7. ATP:butyrate 1-phosphotransferase, EC 2.7.2.7
   ADP + Butanoylphosphate → ATP + H+ + Butyrate  (cytosol)